A KEGG organism pathway
Organism: Anaerotignum sp. MB30-C6 (Prokaryotes > Bacteria > Clostridia > Anaerotignum)
Projected from a reference pathway through KEGG orthologs, so not all of it need apply to this organism.

Reactions:
D-Fructose 6-phosphate => D-Fructose 1,6-bisphosphate. ATP + D-Fructose 6-phosphate <=> ADP + D-Fructose 1,6-bisphosphate (R00756, EC 2.7.1.11). Catalysed by 6-phosphofructokinase 1: RBQ60_08815, RBQ60_11980; ATP-dependent phosphofructokinase / diphosphate-dependent phosphofructokinase: RBQ60_05760.
D-Fructose 1,6-bisphosphate => D-Fructose 6-phosphate. D-Fructose 1,6-bisphosphate + H2O <=> D-Fructose 6-phosphate + Orthophosphate (R00762, EC 3.1.3.11). Catalysed by fructose-1,6-bisphosphatase III: RBQ60_11310.
D-Fructose 6-phosphate <=> D-Fructose 1,6-bisphosphate. Diphosphate + D-Fructose 6-phosphate <=> Orthophosphate + D-Fructose 1,6-bisphosphate (R00764, EC 2.7.1.90). Catalysed by ATP-dependent phosphofructokinase / diphosphate-dependent phosphofructokinase: RBQ60_05760.
D-Fructose 1,6-bisphosphate <=> D-Glyceraldehyde 3-phosphate. D-Fructose 1,6-bisphosphate <=> Glycerone phosphate + D-Glyceraldehyde 3-phosphate (R01068, EC 4.1.2.13). Catalysed by fructose-bisphosphate aldolase, class II: RBQ60_08820, fba (RBQ60_11825).
D-Glyceraldehyde 3-phosphate <=> Glycerone phosphate (R01015, EC 5.3.1.1). Catalysed by triosephosphate isomerase (TIM): tpiA (RBQ60_02930).
D-Fructose 1-phosphate <=> Glycerone phosphate + D-Glyceraldehyde (R02568, EC 4.1.2.13). Catalysed by fructose-bisphosphate aldolase, class II: RBQ60_08820, fba.
D-Allose 6-phosphate <=> D-Allulose 6-phosphate (R09030, EC 5.3.1.6). Catalysed by ribose 5-phosphate isomerase B: rpiB (RBQ60_01600).

This pathway is Fructose and mannose metabolism - Anaerotignum sp. MB30-C6.
KEGG pathway anv00051
Class: Metabolism > Carbohydrate metabolism
